A KEGG organism pathway
Organism: Acinetobacter tibetensis (Prokaryotes > Bacteria > other Gammaproteobacteria > Acinetobacter)
Genes are placed on KEGG's reference pathway by orthology. The organism may not use every step.

## Reactions
  Long-chain acyl-CoA => Long-chain aldehyde. Long-chain aldehyde + CoA + NADP+ <=> Long-chain acyl-CoA + NADPH + H+ (R02620, EC 1.2.1.-). Catalysed by fatty acyl-CoA reductase: M5E07_01085.
  Long-chain acyl-CoA + Primary alcohol => Wax ester. Long-chain acyl-CoA + Long-chain alcohol <=> CoA + Wax ester (R13459, EC 2.3.1.75). Catalysed by wax synthase / diacylglycerol O-acyltransferase: M5E07_12940.

Name of this pathway: Cutin, suberine and wax biosynthesis - Acinetobacter tibetensis
KEGG pathway atz00073
Class: Metabolism > Lipid metabolism
